# Glycine, serine and threonine metabolism - Rhodoferax antarcticus
KEGG pathway rac00260
Organism: Rhodoferax antarcticus (Prokaryotes > Bacteria > Betaproteobacteria > Rhodoferax)
Derived from the reference map by orthology, which does not show that the pathway is active here.
Only part of this genome's gene assignments is listed here.
Class: Metabolism > Amino acid metabolism

[Serine biosynthesis, glycerate-3P => serine (module M00020, complete in this genome)]
Step 1: 3-Phospho-D-glycerate <=> 3-Phosphonooxypyruvate. 3-Phospho-D-glycerate + NAD+ <=> 3-Phosphonooxypyruvate + NADH + H+ (R01513, EC 1.1.1.95). Catalysed by D-3-phosphoglycerate dehydrogenase / 2-oxoglutarate reductase: RA876_07265, RA876_17715.
Step 2: 3-Phosphonooxypyruvate <=> O-Phospho-L-serine. O-Phospho-L-serine + 2-Oxoglutarate <=> 3-Phosphonooxypyruvate + L-Glutamate (R04173, EC 2.6.1.52). Catalysed by phosphoserine aminotransferase: RA876_05635.
Step 3: O-Phospho-L-serine => L-Serine. O-Phospho-L-serine + H2O <=> L-Serine + Orthophosphate (R00582, EC 3.1.3.3). Catalysed by phosphoserine phosphatase: RA876_10225; phosphoserine / homoserine phosphotransferase: RA876_03380.

[Glycine cleavage system (module M00621, partly present)]
Step 1: Glycine + Lipoylprotein => [Protein]-S8-aminomethyldihydrolipoyllysine + CO2. Reaction R03425.
Step 2: [Protein]-S8-aminomethyldihydrolipoyllysine + Tetrahydrofolate <=> Dihydrolipoylprotein + 5,10-Methylenetetrahydrofolate + Ammonia (R04125, EC 2.1.2.10). Catalysed by glycine cleavage system T protein (aminomethyltransferase): gcvT (RA876_06250).
Step 3: Dihydrolipoylprotein => Lipoylprotein. Dihydrolipoylprotein + NAD+ <=> Lipoylprotein + NADH + H+ (R03815, EC 1.8.1.4). Catalysed by dihydrolipoyl dehydrogenase: RA876_07710, RA876_10330, RA876_10885.
Step 4: From the substrate of step 2: Glycine + Tetrahydrofolate => Ammonia + 5,10-Methylenetetrahydrofolate. Glycine + Tetrahydrofolate + NAD+ <=> 5,10-Methylenetetrahydrofolate + Ammonia + CO2 + NADH + H+ (R01221, EC 1.4.1.27). Catalysed by dihydrolipoyl dehydrogenase: RA876_07710, RA876_10330, RA876_10885; glycine cleavage system T protein (aminomethyltransferase): gcvT.

[Further reactions]
* L-Homoserine => O-Phospho-L-homoserine. ATP + L-Homoserine <=> ADP + O-Phospho-L-homoserine (R01771, EC 2.7.1.39). Catalysed by phosphoserine / homoserine phosphotransferase: RA876_03380.
* O-Phospho-L-homoserine => L-Threonine. O-Phospho-L-homoserine + H2O <=> L-Threonine + Orthophosphate (R01466, EC 4.2.3.1). Catalysed by threonine synthase: RA876_09880.
* Glycine <=> L-Serine. 5,10-Methylenetetrahydrofolate + Glycine + H2O <=> Tetrahydrofolate + L-Serine (R00945, EC 2.1.2.1). Catalysed by glycine hydroxymethyltransferase: glyA (RA876_11845).
* D-Glycerate <=> Hydroxypyruvate. D-Glycerate + NAD+ <=> Hydroxypyruvate + NADH + H+ (R01388, EC 1.1.1.81). Catalysed by glyoxylate/hydroxypyruvate/2-ketogluconate reductase: RA876_11625.
* D-Glycerate <=> Hydroxypyruvate. D-Glycerate + NADP+ <=> Hydroxypyruvate + NADPH + H+ (R01392, EC 1.1.1.79, 1.1.1.81). Catalysed by glyoxylate/hydroxypyruvate/2-ketogluconate reductase: RA876_11625.
* D-Glycerate => 2-Phospho-D-glycerate. D-Glycerate + ATP <=> 2-Phospho-D-glycerate + ADP (R08572, EC 2.7.1.165). Catalysed by glycerate 2-kinase: RA876_18975.
* 2-Phospho-D-glycerate <=> 3-Phospho-D-glycerate (R01518, EC 5.4.2.11). Catalysed by 2,3-bisphosphoglycerate-dependent phosphoglycerate mutase: gpmA (RA876_13970); 2,3-bisphosphoglycerate-dependent phosphoglycerate mutase: RA876_03390.

[Modules complete in this genome]
* Serine biosynthesis, glycerate-3P => serine (M00020)
